A/V-type ATP synthase in Acidaminococcus intestini RyC-MR95

Genome GCF_000230275.1 (Negativicutes); 7 of 8 orthologous groups present.

- NtpA, Archaeal/vacuolar-type H+-ATPase catalytic subunit A/Vma1 (COG1155; EC 7.1.2.2): ACIN_RS00885 (WP_009015091.1, 590 aa)
- NtpB, Archaeal/vacuolar-type H+-ATPase subunit B/Vma2 (COG1156; EC 7.1.2.2): ACIN_RS00890 (WP_009015090.1, 463 aa)
- NtpI, Archaeal/vacuolar-type H+-ATPase subunit I/STV1 (COG1269; EC 7.1.2.2): ACIN_RS00860 (WP_009015096.1, 618 aa)
- NtpE, Archaeal/vacuolar-type H+-ATPase subunit E/Vma4 (COG1390; EC 7.1.2.2): ACIN_RS00870 (WP_009015094.1, 202 aa)
- NtpD, Archaeal/vacuolar-type H+-ATPase subunit D/Vma8 (COG1394; EC 7.1.2.2): ACIN_RS00895 (WP_009015089.1, 209 aa)
- NtpF, Archaeal/vacuolar-type H+-ATPase subunit F/Vma7 (COG1436; EC 7.1.2.2): ACIN_RS00880 (WP_009015092.1, 108 aa)
- NtpC, Archaeal/vacuolar-type H+-ATPase subunit C/Vma6 (COG1527; EC 7.1.2.2): ACIN_RS00875 (WP_009015093.1, 331 aa)
Not found in this genome: NtpH (COG2811)
